One subsystem of EMBL GEMs Aerococcus urinae CCUG36881, a genome-scale metabolic model of Aerococcus urinae CCUG36881: 8 reactions and 2 genes.
The model file names no subsystems; reactions are grouped by the subsystem or pathway that their identifiers have in BiGG, VMH, KEGG or MetaCyc, so a group may be only a fragment of its pathway.

reaction | equation | compartment | EC | gene rule | PMID
Murein D,D-endopeptidase (murein4px4px4p) (periplasm) | H2O + Three disacharide linked murein units (tetrapeptide crosslinked tetrapeptide (A2pm->D-ala) & tetrapeptide corsslinked tetrapeptide (A2pm->D-ala)) (middle of chain) => Three disacharide linked murein units (tetrapeptide crosslinked tetrapeptide (A2pm->D-ala), one uncrosslinked tetrapaptide) (middle of chain) | periplasm | - | - | -
Murein lytic transglycosylase (murein4px4p4p) (periplasm) | Three disacharide linked murein units (tetrapeptide crosslinked tetrapeptide (A2pm->D-ala), one uncrosslinked tetrapaptide) (middle of chain) => N-Acetyl-D-glucosamine(anhydrous)N-Acetylmuramyl-tetrapeptide + Two disacharide linked murein units, tetrapeptide corsslinked tetrapeptide (A2pm->D-ala) (middle of chain) | periplasm | - | - | -
N-Acetyl-D-glucosamine(anhydrous)N-Acetylmuramyl-tetrapeptide amidase (periplasm) | N-Acetyl-D-glucosamine(anhydrous)N-Acetylmuramyl-tetrapeptide + H2O => L-alanine-D-glutamate-meso-2,6-diaminoheptanedioate-D-alanine + N-Acetyl-D-glucosamine(anhydrous)N-Acetylmuramic acid | periplasm | - | - | -
Murein D,D-endopeptidase (murein4px4p) (periplasm) | H2O + Two disacharide linked murein units, tetrapeptide corsslinked tetrapeptide (A2pm->D-ala) (middle of chain) => Two linked disacharide tetrapeptide murein units (uncrosslinked, middle of chain) | periplasm | - | - | -
Murein lytic transglycosylase (murein4p4p) (periplasm) | Two linked disacharide tetrapeptide murein units (uncrosslinked, middle of chain) => 2 N-Acetyl-D-glucosamine(anhydrous)N-Acetylmuramyl-tetrapeptide | periplasm | - | - | -
Murein L,D-endopeptidase (murein5px3p) (periplasm) | H2O + Two disacharide linked murein units, pentapeptide corsslinked tripeptide (A2pm->A2pm) (middle of chain) => Two linked disacharide pentapeptide and tripeptide murein units (uncrosslinked, middle of chain) | periplasm | - | sppA [WP_060778306_1] or WP_082702812.1 | -
Murein lytic transglycosylase (murein3p3p) (periplasm) | Two linked disacharide tripeptide murein units (uncrosslinked, middle of chain) => 2 N-Acetyl-D-glucosamine(anhydrous)N-Acetylmuramyl-tripeptide | periplasm | - | - | -
N-Acetyl-D-glucosamine(anhydrous)N-Acetylmuramyl-tripeptide amidase (periplasm) | N-Acetyl-D-glucosamine(anhydrous)N-Acetylmuramyl-tripeptide + H2O => L-alanine-D-glutamate-meso-2,6-diaminoheptanedioate + N-Acetyl-D-glucosamine(anhydrous)N-Acetylmuramic acid | periplasm | - | - | -

Genes: sppA, WP_082702812.1

Subsystem: Murein Recycling